One subsystem of EMBL GEMs Porphyromonas crevioricanis ATCC 55563, a genome-scale metabolic model of Porphyromonas crevioricanis ATCC 55563: 5 reactions and 4 genes.
The model file names no subsystems; reactions are grouped by the subsystem or pathway that their identifiers have in BiGG, VMH, KEGG or MetaCyc, so a group may be only a fragment of its pathway.

reaction | equation | compartment | EC | gene rule | PMID
Histidase r | L-Histidine => Ammonium + Urocanate | cytosol | 4.3.1.3 | WP_023938020.1 | -
Urocanase | H2O + Urocanate => 4-Imidazolone-5-propanoate | cytosol | 4.2.1.49 | WP_023936153.1 | -
Imidazolonepropionase | H2O + 4-Imidazolone-5-propanoate => H+ + N-Formimidoyl-L-glutamate | cytosol | 3.5.2.7 | WP_036887384.1 | -
N-Formyl-L-glutamate amidohydrolase | H2O + N-Formyl-L-glutamate => Formate + L-Glutamate + 2 H+ | cytosol | 3.5.1.68 | - | -
Phosphoribosylpyrophosphate synthetase | ATP + Alpha-D-Ribose 5-phosphate <=> AMP + H+ + 5-Phospho-alpha-D-ribose 1-diphosphate | cytosol | 2.7.6.1 | WP_023936432.1 | -

Genes: WP_023938020.1, WP_036887384.1, WP_023936432.1, WP_023936153.1

Subsystem: Histidine metabolism